Cell wall organisation > cell wall proteins > hydroxyproline-rich glycoprotein activities > arabinogalactan-protein activities > arabinogalactan protein glycosylation > hydroxyproline O-galactosyltransferase (GALT)
Chara braunii, MapMan bin assignment (PLAZA 5.0)

Identifier: 21.4.1.1.5.1
Parent bin: Cell wall organisation > cell wall proteins > hydroxyproline-rich glycoprotein activities > arabinogalactan-protein activities > arabinogalactan protein glycosylation

Genes assigned to this bin (1):
- CBR_g22043
